MapMan bin: Lipid metabolism > glycerolipid biosynthesis > phosphatidate > lyso-glycerophospholipid acyltransferase
Species: Eucalyptus grandis
Database: MapMan bin assignment (PLAZA 5.0)
Identifier: 5.2.1.5
Parent bin: Lipid metabolism > glycerolipid biosynthesis > phosphatidate

Genes assigned to this bin (1):
- LOC104419542 (N-acylphosphatidylethanolamine synthase)
